Organism: Odocoileus virginianus. Proteins placed by automatic annotation (unreviewed entries).

Sub-pathway: L-glutamate from L-proline
Step 2 of 2: L-glutamate gamma-semialdehyde dehydrogenase (EC 1.2.1.88). Genes: ALDH4A1 (A0A6J0Y093)
  L-glutamate 5-semialdehyde + NAD(+) + H2O = L-glutamate + NADH + 2 H(+) [RHEA:30235]

Pathway: L-proline degradation into L-glutamate (amino-acid degradation) in Odocoileus virginianus.
